A KEGG organism pathway
Organism: Aeromicrobium erythreum (Prokaryotes > Bacteria > Actinomycetota > Aeromicrobium)
Derived from the reference map by orthology, which does not show that the pathway is active here.

[Reaction sequence 1 (genes listed for only part of it)]
(1) Tetrahydrofolate <=> 5,10-Methylenetetrahydrofolate. 5,10-Methylenetetrahydrofolate + Glycine + H2O <=> Tetrahydrofolate + L-Serine (R00945, EC 2.1.2.1). Catalysed by glycine hydroxymethyltransferase: AERYTH_00220.
(2) 5,10-Methylenetetrahydrofolate <=> 5,10-Methenyltetrahydrofolate. 5,10-Methylenetetrahydrofolate + NADP+ <=> 5,10-Methenyltetrahydrofolate + NADPH (R01220, EC 1.5.1.5). Catalysed by methylenetetrahydrofolate dehydrogenase (NADP+) / methenyltetrahydrofolate cyclohydrolase: AERYTH_03915.
(3) 5,10-Methenyltetrahydrofolate <=> 10-Formyltetrahydrofolate. 5,10-Methenyltetrahydrofolate + H2O <=> 10-Formyltetrahydrofolate + H+ (R01655, EC 3.5.4.9). Catalysed by methylenetetrahydrofolate dehydrogenase (NADP+) / methenyltetrahydrofolate cyclohydrolase: AERYTH_03915.
(4) 10-Formyltetrahydrofolate <=> Tetrahydrofolate. Reaction R00943. No gene is listed for this step.

[Further reactions]
  5-Methyltetrahydrofolate <=> Tetrahydrofolate. 5-Methyltetrahydrofolate + L-Homocysteine <=> Tetrahydrofolate + L-Methionine (R00946, EC 2.1.1.13). Catalysed by 5-methyltetrahydrofolate--homocysteine methyltransferase: AERYTH_09010.
  Tetrahydrofolate <=> 5,10-Methylenetetrahydrofolate. [Protein]-S8-aminomethyldihydrolipoyllysine + Tetrahydrofolate <=> Dihydrolipoylprotein + 5,10-Methylenetetrahydrofolate + Ammonia (R04125, EC 2.1.2.10). Catalysed by glycine cleavage system T protein (aminomethyltransferase): AERYTH_10805.
  5,10-Methylenetetrahydrofolate <=> Dihydrofolate. dUMP + 5,10-Methylenetetrahydrofolate <=> Dihydrofolate + dTMP (R02101, EC 2.1.1.45). Catalysed by thymidylate synthase: AERYTH_07710.
  Dihydrofolate <=> Tetrahydrofolate. Tetrahydrofolate + NAD+ <=> Dihydrofolate + NADH + H+ (R00936, EC 1.5.1.3). Catalysed by dihydrofolate reductase: AERYTH_07715.
  Dihydrofolate <=> Tetrahydrofolate. Tetrahydrofolate + NADP+ <=> Dihydrofolate + NADPH + H+ (R00939, EC 1.5.1.3). Catalysed by dihydrofolate reductase: AERYTH_07715.
  5,10-Methylenetetrahydrofolate => 5-Methyltetrahydrofolate. 5-Methyltetrahydrofolate + NAD+ <=> 5,10-Methylenetetrahydrofolate + NADH + H+ (R07168, EC 1.5.1.54). Catalysed by methylenetetrahydrofolate reductase (NADH): AERYTH_10620.
  5,10-Methenyltetrahydrofolate => Folinic acid. Folinic acid <=> 5,10-Methenyltetrahydrofolate + H2O (R02300, EC 2.1.2.10). Catalysed by glycine cleavage system T protein (aminomethyltransferase): AERYTH_10805.
  Folinic acid => 5,10-Methenyltetrahydrofolate. ATP + Folinic acid + H+ <=> ADP + Orthophosphate + 5,10-Methenyltetrahydrofolate (R02301, EC 6.3.3.2). Catalysed by 5-formyltetrahydrofolate cyclo-ligase: AERYTH_12430.
  5,10-Methenyltetrahydrofolate => Tetrahydrofolate. 5'-Phosphoribosylglycinamide + 5,10-Methenyltetrahydrofolate + H2O <=> 5'-Phosphoribosyl-N-formylglycinamide + Tetrahydrofolate (R04326, EC 2.1.2.2). Catalysed by phosphoribosylglycinamide formyltransferase 1: AERYTH_03890.
  10-Formyltetrahydrofolate => Tetrahydrofolate. 10-Formyltetrahydrofolate + H2O <=> Formate + Tetrahydrofolate (R00944, EC 3.5.1.10). Catalysed by formyltetrahydrofolate deformylase: purU (AERYTH_03980).
  10-Formyltetrahydrofolate => Tetrahydrofolate. L-Methionyl-tRNA + 10-Formyltetrahydrofolate <=> Tetrahydrofolate + N-Formylmethionyl-tRNA (R03940, EC 2.1.2.9). Catalysed by methionyl-tRNA formyltransferase: AERYTH_08360.
  10-Formyltetrahydrofolate <=> Tetrahydrofolate. 10-Formyltetrahydrofolate + 5'-Phosphoribosylglycinamide <=> Tetrahydrofolate + 5'-Phosphoribosyl-N-formylglycinamide (R04325, EC 2.1.2.2). Catalysed by phosphoribosylglycinamide formyltransferase 1: AERYTH_03890.
  10-Formyltetrahydrofolate <=> Tetrahydrofolate. 10-Formyltetrahydrofolate + 1-(5'-Phosphoribosyl)-5-amino-4-imidazolecarboxamide <=> Tetrahydrofolate + 1-(5'-Phosphoribosyl)-5-formamido-4-imidazolecarboxamide (R04560, EC 2.1.2.3). Catalysed by phosphoribosylaminoimidazolecarboxamide formyltransferase / IMP cyclohydrolase: purH (AERYTH_03895).
  Folate => Tetrahydrofolate. Tetrahydrofolate + 2 NAD+ <=> Folate + 2 NADH + 2 H+ (R00937, EC 1.5.1.3). Catalysed by dihydrofolate reductase: AERYTH_07715.
  Folate => Tetrahydrofolate. Tetrahydrofolate + 2 NADP+ <=> Folate + 2 NADPH + 2 H+ (R00940, EC 1.5.1.3). Catalysed by dihydrofolate reductase: AERYTH_07715.
  Folate <=> Dihydrofolate. Dihydrofolate + NAD+ <=> Folate + NADH + H+ (R02235, EC 1.5.1.3). Catalysed by dihydrofolate reductase: AERYTH_07715.
  Folate <=> Dihydrofolate. Dihydrofolate + NADP+ <=> Folate + NADPH + H+ (R02236, EC 1.5.1.3). Catalysed by dihydrofolate reductase: AERYTH_07715.

The pathway described above: One carbon pool by folate - Aeromicrobium erythreum
KEGG pathway aer00670
Class: Metabolism > Metabolism of cofactors and vitamins

[Modules complete in this genome]
  Tetrahydrofolate biosynthesis, GTP => THF (M00126)
  Methionine degradation (M00035)
  Glycine cleavage system (M00621)
